Peptidoglycan biosynthesis in Bacteroides intestinalis

Class: Cell wall biogenesis. Proteins placed by automatic annotation (unreviewed entries).

Member: D-alanine--D-alanine ligase (EC 6.3.2.4). Genes: ddl (EAJ06_19570, A0A4Q5H8Y0)
  2 D-alanine + ATP = D-alanyl-D-alanine + ADP + phosphate + H(+) [RHEA:11224]
Member: UDP-N-acetylmuramate dehydrogenase (EC 1.3.1.98). Genes: murB (EAJ06_13090, A0A412PBQ6)
  UDP-N-acetyl-alpha-D-muramate + NADP(+) = UDP-N-acetyl-3-O-(1-carboxyvinyl)-alpha-D-glucosamine + NADPH + H(+) [RHEA:12248]
Member: glutamate racemase (EC 5.1.1.3). Genes: murI (EAJ06_03645, A0A412P4L4)
  L-glutamate = D-glutamate [RHEA:12813]
Member: UDP-N-acetylmuramoyl-L-alanine--D-glutamate ligase (EC 6.3.2.9). Genes: murD (EAJ06_08445, A0A415AKH4)
  UDP-N-acetyl-alpha-D-muramoyl-L-alanine + D-glutamate + ATP = UDP-N-acetyl-alpha-D-muramoyl-L-alanyl-D-glutamate + ADP + phosphate + H(+) [RHEA:16429]
Member: UDP-N-acetylglucosamine 1-carboxyvinyltransferase (EC 2.5.1.7). Genes: murA (EAJ06_14125, A0A3E4KQD1)
  phosphoenolpyruvate + UDP-N-acetyl-alpha-D-glucosamine = UDP-N-acetyl-3-O-(1-carboxyvinyl)-alpha-D-glucosamine + phosphate [RHEA:18681]
Member: UDP-N-acetylmuramate--L-alanine ligase (EC 6.3.2.8). Genes: murC (EAJ06_08460, A0A415AJW1)
  UDP-N-acetyl-alpha-D-muramate + L-alanine + ATP = UDP-N-acetyl-alpha-D-muramoyl-L-alanine + ADP + phosphate + H(+) [RHEA:23372]
Member: UDP-N-acetylmuramoyl-L-alanyl-D-glutamate--2,6-diaminopimelate ligase (EC 6.3.2.13). Genes: murE (EAJ06_08435, A0A4Q5HFE3)
  UDP-N-acetyl-alpha-D-muramoyl-L-alanyl-D-glutamate + meso-2,6-diaminopimelate + ATP = UDP-N-acetyl-alpha-D-muramoyl-L-alanyl-gamma-D-glutamyl-meso-2,6-diaminopimelate + ADP + phosphate + H(+) [RHEA:23676]
Member: peptidoglycan glycosyltransferase (EC 2.4.99.28). Genes: mtgA (EAJ06_18820, A0A3E4KR63)
  [GlcNAc-(1->4)-Mur2Ac(oyl-L-Ala-gamma-D-Glu-L-Lys-D-Ala-D-Ala)](n)-di-trans,octa-cis-undecaprenyl diphosphate + beta-D-GlcNAc-(1->4)-Mur2Ac(oyl-L-Ala-gamma-D-Glu-L-Lys-D-Ala-D-Ala)-di-trans,octa-cis-undecaprenyl diphosphate = [GlcNAc-(1->4)-Mur2Ac(oyl-L-Ala-gamma-D-Glu-L-Lys-D-Ala-D-Ala)](n+1)-di-trans,octa-cis-undecaprenyl diphosphate + di-trans,octa-cis-undecaprenyl diphosphate + H(+) [RHEA:23708]
Member: UDP-N-acetylmuramoyl-tripeptide--D-alanyl-D-alanine ligase (EC 6.3.2.10). Genes: murF (EAJ06_19710, A0A4Q5H835)
  D-alanyl-D-alanine + UDP-N-acetyl-alpha-D-muramoyl-L-alanyl-gamma-D-glutamyl-meso-2,6-diaminopimelate + ATP = UDP-N-acetyl-alpha-D-muramoyl-L-alanyl-gamma-D-glutamyl-meso-2,6-diaminopimeloyl-D-alanyl-D-alanine + ADP + phosphate + H(+) [RHEA:28374]
Member: phospho-N-acetylmuramoyl-pentapeptide-transferase (EC 2.7.8.13). Genes: mraY (EAJ06_08440, A0A4Q5HF75)
  UDP-N-acetyl-alpha-D-muramoyl-L-alanyl-gamma-D-glutamyl-meso-2,6-diaminopimeloyl-D-alanyl-D-alanine + di-trans,octa-cis-undecaprenyl phosphate = di-trans,octa-cis-undecaprenyl diphospho-N-acetyl-alpha-D-muramoyl-L-alanyl-D-glutamyl-meso-2,6-diaminopimeloyl-D-alanyl-D-alanine + UMP [RHEA:28386]
Member: undecaprenyldiphospho-muramoylpentapeptide beta-N-acetylglucosaminyltransferase (EC 2.4.1.227). Genes: murG (EAJ06_08455, A0A415AKN2)
  di-trans,octa-cis-undecaprenyl diphospho-N-acetyl-alpha-D-muramoyl-L-alanyl-D-glutamyl-meso-2,6-diaminopimeloyl-D-alanyl-D-alanine + UDP-N-acetyl-alpha-D-glucosamine = di-trans,octa-cis-undecaprenyl diphospho-[N-acetyl-alpha-D-glucosaminyl-(1->4)]-N-acetyl-alpha-D-muramoyl-L-alanyl-D-glutamyl-meso-2,6-diaminopimeloyl-D-alanyl-D-alanine + UDP + H(+) [RHEA:31227]
Other members. Genes: EAJ06_03335 (A0A4Q5HI96)
